# Kdr
Organism: Rattus norvegicus (translated from human by orthology)
Evidence: text mining, prediction, high-throughput screens or automatic expansion of pathway diagrams; not curated as such by hand
Identifier: A0A9K3Y7B7

Text-mined or predicted regulation:
- Lep (Leptin) acts on Kdr [REACH, Sparser; PMID 21533119, 24202338, 27590851]
- A0A8I6AGH2 acts on Kdr [REACH; PMID 19273721]
- A0A8I6ASS6 acts on Kdr [REACH; PMID 29248508]
- A6J6S3 acts on Kdr [REACH; PMID 33201836]
- A6KB73 acts on Kdr [REACH; PMID 29743977]
- Abl1 acts on Kdr [REACH, Sparser; PMID 31825830]
- Csk (Tyrosine-protein kinase CSK) acts on Kdr [RLIMS-P; PMID 19050761]
- Egfr acts on Kdr [NetworKIN; PMID 17570479]
- Fdft1 acts on Kdr [REACH; PMID 33737879]
- Hcrt (Hypocretin neuropeptide precursor) acts on Kdr [Sparser; PMID 17110601]
- Igf1r (Insulin-like growth factor 1 receptor) acts on Kdr [NetworKIN; PMID 17570479]
- Ldha acts on Kdr [REACH; PMID 29248508]
- Lyn (Tyrosine-protein kinase Lyn) acts on Kdr [Sparser; PMID 19050761]
- Nox4 (NADPH oxidase 4) acts on Kdr [REACH; PMID 25866826]
- Nr2f2 (COUP transcription factor 2) acts on Kdr [REACH; PMID 33239293]
- Pcdh8 (Protocadherin-8) acts on Kdr [Sparser; PMID 17110601]
- Pthlh acts on Kdr [REACH; PMID 23444047]
- Ptk2 acts on Kdr [REACH; PMID 34703990]
- S1pr1 (Sphingosine 1-phosphate receptor 1) acts on Kdr [REACH; PMID 34690821]
- Tnfrsf9 acts on Kdr [REACH; PMID 33162828]
- Tal1 induces transcription of Kdr [ExTRI, GEREDB; PMID 11049987, 12569129, 12799070, 17306248, 18809240, 19029143]
- Pax3 induces transcription of Kdr [ExTRI; PMID 14684628, 16574784, 16678129, 18006642]
- Epas1 induces transcription of Kdr [ARACNe-GTEx, ExTRI, GEREDB, RegNetwork, TRED, DoRothEA confidence D; PMID 12464608, 15192019]
- Gata4 (Transcription factor GATA-4) induces transcription of Kdr [ExTRI; PMID 21354132, 23284745]
- Gtf2i induces transcription of Kdr [ExTRI; PMID 15941713, 9915861]
- Hhex induces transcription of Kdr [ExTRI, GEREDB; PMID 15016828, 20176809]
- Prox1 induces transcription of Kdr [ExTRI; PMID 17047989, 19210544]
- A0A0G2K7Q3 induces transcription of Kdr [ExTRI; PMID 18164591]
- A0A8I5ZY95 induces transcription of Kdr [ExTRI; PMID 22116818]
- A6HDD5 induces transcription of Kdr [ExTRI; PMID 23284745]
- A6HIE5 induces transcription of Kdr [ExTRI; PMID 23438573]
- A6HSC2 induces transcription of Kdr [ExTRI; PMID 17306248]
- A6JFJ9 induces transcription of Kdr [ExTRI; PMID 23241958]
- A6JNM5 induces transcription of Kdr [ExTRI; PMID 22641384]
- A6K0R2 induces transcription of Kdr [ExTRI; PMID 15928198]
- A6KTJ2 induces transcription of Kdr [ExTRI; PMID 23664862]
- Creb1 (Cyclic AMP-responsive element-binding protein 1) represses transcription of Kdr [GEREDB; PMID 10864920]
- Erg induces transcription of Kdr [GEREDB; PMID 19244281]
- Etv2 induces transcription of Kdr [ExTRI; PMID 23185546]
- Fli1 induces transcription of Kdr [GEREDB; PMID 18718762]
- Gtf3a induces transcription of Kdr [ExTRI; PMID 22167188]
- Hoxa5 induces transcription of Kdr [ExTRI; PMID 16379594]
- Klf2 (Krueppel-like factor 2) induces transcription of Kdr [GEREDB; PMID 19244281]
- Mef2c induces transcription of Kdr [ExTRI; PMID 15705964]
- Ncor1 induces transcription of Kdr [ExTRI; PMID 18006642]
- Ncor2 induces transcription of Kdr [ExTRI; PMID 18006642]
- Nfe2l2 (Nuclear factor erythroid 2-related factor 2) induces transcription of Kdr [ExTRI; PMID 24062466]
- Nfkb1 induces transcription of Kdr [ExTRI; PMID 24270517]
- Nr2f2 (COUP transcription factor 2) induces transcription of Kdr [ExTRI; PMID 19144989]
- Nrg1 induces transcription of Kdr [ExTRI; PMID 8651595]
- Runx1 represses transcription of Kdr [GEREDB; PMID 15928041]
- Zfp362 induces transcription of Kdr [ExTRI; PMID 15016828]
- Transcription factors without a cited paper, each regulates transcription of Kdr: A0A8I5ZMQ8, Egr1, Fos, Foxa1, Tfap2c [PAZAR, DoRothEA confidence D]; Mitf [ARACNe-GTEx, PAZAR, DoRothEA confidence D]